# Cellular respiration > pyruvate oxidation > mitochondrial pyruvate dehydrogenase complex

Organism: Cardamine hirsuta
Source: MapMan bin assignment (PLAZA 5.0)

Cellular respiration > pyruvate oxidation > mitochondrial pyruvate dehydrogenase complex > component E1 heterodimer (3):
CARHR024560, CARHR053170, CARHR257400

Cellular respiration > pyruvate oxidation > mitochondrial pyruvate dehydrogenase complex > component E2 (3):
- CARHR161960
- CARHR088740
- CARHR044610

Cellular respiration > pyruvate oxidation > mitochondrial pyruvate dehydrogenase complex > dihydrolipoamide dehydrogenase component E3 (2):
- CARHR037670
- CARHR092510

Cellular respiration > pyruvate oxidation > mitochondrial pyruvate dehydrogenase complex > regulation (1):
- CARHR081010

Identifier: 2.2.1
Parent bin: Cellular respiration > pyruvate oxidation
Child terms with annotated genes: Cellular respiration > pyruvate oxidation > mitochondrial pyruvate dehydrogenase complex > component E1 heterodimer (3); Cellular respiration > pyruvate oxidation > mitochondrial pyruvate dehydrogenase complex > component E2 (3); Cellular respiration > pyruvate oxidation > mitochondrial pyruvate dehydrogenase complex > dihydrolipoamide dehydrogenase component E3 (2); Cellular respiration > pyruvate oxidation > mitochondrial pyruvate dehydrogenase complex > regulation (1)
